NAD(+) biosynthesis in Nonlabens tegetincola

Class: Cofactor biosynthesis. Proteins placed by automatic annotation (unreviewed entries).

Sub-pathway: quinolinate from L-kynurenine
Step 1 of 3: kynurenine 3-monooxygenase (EC 1.14.13.9). Genes: kmo (JCM19294_2166, A0A090PWZ7)
  L-kynurenine + NADPH + O2 + H(+) = 3-hydroxy-L-kynurenine + NADP(+) + H2O [RHEA:20545]
Step 2 of 3: kynureninase (EC 3.7.1.3). Genes: kynU (JCM19294_2165, A0A090Q109)
  3-hydroxy-L-kynurenine + H2O = 3-hydroxyanthranilate + L-alanine + H(+) [RHEA:25143]
  L-kynurenine + H2O = anthranilate + L-alanine + H(+) [RHEA:16813]
Step 3 of 3: 3-hydroxyanthranilate 3,4-dioxygenase (EC 1.13.11.6). Genes: nbaC (JCM19294_2894, A0A090Q1P0)
  3-hydroxyanthranilate + O2 = (2Z,4Z)-2-amino-3-carboxymuconate 6-semialdehyde [RHEA:17953]

Sub-pathway: nicotinate D-ribonucleotide from quinolinate
Step 1 of 1: nicotinate-nucleotide diphosphorylase (carboxylating) (EC 2.4.2.19). Genes: JCM19294_774 (A0A090QRM7)
  nicotinate beta-D-ribonucleotide + CO2 + diphosphate = quinolinate + 5-phospho-alpha-D-ribose 1-diphosphate + 2 H(+) [RHEA:12733]

Sub-pathway: deamido-NAD(+) from nicotinate D-ribonucleotide
Step 1 of 1: nicotinate-nucleotide adenylyltransferase (EC 2.7.7.18). Genes: nadD (JCM19294_2746, A0A090PYM7)
  nicotinate beta-D-ribonucleotide + ATP + H(+) = deamido-NAD(+) + diphosphate [RHEA:22860]

Sub-pathway: NAD(+) from deamido-NAD(+) (ammonia route)
Step 1 of 1: NAD(+) synthase (EC 6.3.1.5). Genes: JCM19294_1609 (A0A090Q744)
  deamido-NAD(+) + NH4(+) + ATP = AMP + diphosphate + NAD(+) + H(+) [RHEA:21188]
